Organism: Punica granatum
Source: MapMan bin assignment (PLAZA 5.0)

Genes assigned to this bin (1):
- PGR042G0357

MapMan bin: Protein biosynthesis > organelle machinery > mitochondrial ribosome > large ribosomal subunit proteome > component mtRPL9
Identifier: 17.7.1.1.9
Parent bin: Protein biosynthesis > organelle machinery > mitochondrial ribosome > large ribosomal subunit proteome
